Protein modification > targeting peptide maturation > mitochondrion > IMP inner mitochondrial membrane signal peptidase heterodimer > component IMP1
Davidia involucrata, MapMan bin assignment (PLAZA 5.0)

Identifier: 18.11.2.1.1
Parent bin: Protein modification > targeting peptide maturation > mitochondrion > IMP inner mitochondrial membrane signal peptidase heterodimer

Genes assigned to this bin (2):
- Dinv26691
- Dinv05250
